A KEGG organism pathway
Organism: Microbacterium triticisoli (Prokaryotes > Bacteria > Actinomycetota > Microbacterium)
The steps and any description are KEGG's general ones. This genome's genes are matched to them by orthology.
Only part of this genome's gene assignments is listed here.

[Reaction sequence 1 (genes listed for only part of it)]
(1) Ammonia => L-Glutamine. Reaction R00253.
(2) L-Glutamine => Carbamoyl phosphate. 2 ATP + L-Glutamine + HCO3- + H2O <=> 2 ADP + Orthophosphate + L-Glutamate + Carbamoyl phosphate (R00575, EC 6.3.5.5). Catalysed by carbamoyl-phosphate synthase large subunit: carB (OED01_08060); carbamoyl-phosphate synthase small subunit: carA (OED01_08055).
(3) Carbamoyl phosphate => L-Citrulline. Carbamoyl phosphate + L-Ornithine <=> Orthophosphate + L-Citrulline (R01398, EC 2.1.3.3). Catalysed by ornithine carbamoyltransferase: argF (OED01_10340).
(4) L-Citrulline => N-(L-Arginino)succinate. ATP + L-Citrulline + L-Aspartate <=> AMP + Diphosphate + N-(L-Arginino)succinate (R01954, EC 6.3.4.5). Catalysed by argininosuccinate synthase: argG (OED01_15575).
(5) N-(L-Arginino)succinate => L-Arginine. N-(L-Arginino)succinate <=> Fumarate + L-Arginine (R01086, EC 4.3.2.1). Catalysed by argininosuccinate lyase: argH (OED01_10330).
(6) L-Arginine => CO2 + Ammonia. Reaction R13308.

[Further reactions]
* N-Acetyl-L-glutamate => N-Acetyl-L-glutamate 5-phosphate. ATP + N-Acetyl-L-glutamate <=> ADP + N-Acetyl-L-glutamate 5-phosphate (R02649, EC 2.7.2.8). Catalysed by acetylglutamate kinase: argB (OED01_10350).
* N-Acetyl-L-glutamate 5-phosphate => N-Acetyl-L-glutamate 5-semialdehyde. N-Acetyl-L-glutamate 5-semialdehyde + Orthophosphate + NADP+ <=> N-Acetyl-L-glutamate 5-phosphate + NADPH + H+ (R03443, EC 1.2.1.38). Catalysed by N-acetyl-gamma-glutamyl-phosphate reductase: argC (OED01_10360).
* L-Arginine => L-Ornithine + Urea. L-Arginine + H2O <=> L-Ornithine + Urea (R00551, EC 3.5.3.1). Catalysed by arginase: OED01_05935.
* L-Glutamate <=> Ammonia. L-Glutamate + NADP+ + H2O <=> 2-Oxoglutarate + Ammonia + NADPH + H+ (R00248, EC 1.4.1.4). Catalysed by glutamate dehydrogenase (NADP+): gdhA (OED01_04575).
* L-Glutamine => Ammonia. L-Glutamine + H2O <=> L-Glutamate + Ammonia (R00256, EC 3.5.1.2, 6.3.5.5). Catalysed by glutaminase: glsA (OED01_05125); carbamoyl-phosphate synthase large subunit: carB; carbamoyl-phosphate synthase small subunit: carA; phosphoribosylformylglycinamidine synthase subunit PurQ / glutaminase: purQ (OED01_14435).
* 2-Oxoglutarate => L-Glutamate. L-Alanine + 2-Oxoglutarate <=> Pyruvate + L-Glutamate (R00258, EC 2.6.1.2). Catalysed by alanine-synthesizing transaminase: OED01_05730.

This pathway is Arginine biosynthesis - Microbacterium triticisoli.
KEGG pathway mimz00220
Class: Metabolism > Amino acid metabolism

[Modules complete in this genome]
* Arginine biosynthesis, ornithine => arginine (M00844)
* Ornithine-ammonia cycle (M00978)
